Gut microbiome atlas model msp_1077: Lysine biosynthesis
Organism: unclassified Lachnospiraceae (metagenomic species pangenome msp_1077)
11 reactions.
The model file names no subsystems; reactions are grouped by the subsystem or pathway that their identifiers have in BiGG, VMH, KEGG or MetaCyc, so a group may be only a fragment of its pathway.

1. L-2-Aminoadipate:2-oxoglutarate aminotransferase (rxn01423), EC 2.6.1.39
   2-Oxoglutarate + L-2-Aminoadipate ⇌ L-Glutamate + 2-Oxoadipate  (cytosol)

2. Acetyl-L,L-diaminopimelate aminotransferase (rxn03086), EC 2.6.1.-
   2-Oxoglutarate + N-acetyl-LL-2,6-diaminopimelate ⇌ L-Glutamate + L-2-Acetamido-6-oxopimelate  (cytosol)

3. N-Succinyl-L-2,6-diaminoheptanedioate:2-ocoglytarate (rxn03087), EC 2.6.1.17
   2-Oxoglutarate + N-Succinyl-L-2,6-diaminopimelate ⇌ L-Glutamate + N-Succinyl-L-2-amino-6-oxopimelate  (cytosol)

4. Acetyl-CoA:L-2,3,4,5-tetrahydrodipicolinate N2-acetyltransferase (rxn03030), EC 2.3.1.89
   H2O + Acetyl-CoA + tetrahydrodipicolinate ⇌ CoA + L-2-Acetamido-6-oxopimelate  (cytosol)

5. N6-Acetyl-LL-2,6-diaminoheptanedioate amidohydrolase (rxn01972), EC 3.5.1.47
   H2O + N-acetyl-LL-2,6-diaminopimelate → Acetate + LL-2,6-Diaminopimelate  (cytosol)

6. LL-2,6-Diaminoheptanedioate 2-epimerase (rxn01974), EC 5.1.1.7
   LL-2,6-Diaminopimelate ⇌ meso-2,6-Diaminopimelate  (cytosol)

7. meso-2,6-Diaminoheptanedioate carboxy-lyase (rxn00313), EC 4.1.1.20
   H+ + meso-2,6-Diaminopimelate → CO2 + L-Lysine  (cytosol)

8. UDP-N-acetylmuramoyl-L-alanyl-D-glutamate:meso-2,6- (rxn02011), EC 6.3.2.13
   ATP + meso-2,6-Diaminopimelate + UDP-N-acetylmuramoyl-L-alanyl-D-glutamate → ADP + Phosphate + H+ + UDP-N-acetylmuramoyl-L-alanyl-D-gamma-glutamyl-meso-2-6-diaminopimelate  (cytosol)

9. UDP-N-acetylmuramoyl-L-alanyl-D-glutamyl-meso-2,6- (rxn03164), EC 6.3.2.10, 6.3.2.15
   ATP + Ala-Ala + UDP-N-acetylmuramoyl-L-alanyl-D-gamma-glutamyl-meso-2-6-diaminopimelate → ADP + Phosphate + H+ + UDP-N-acetylmuramoyl-L-alanyl-D-glutamyl-6-carboxy-L-lysyl-D-alanyl- D-alanine  (cytosol)

10. LL-2,6-diaminoheptanedioate:2-oxoglutarate aminotransferase (rxn07441), EC 2.6.1.83
   2-Oxoglutarate + LL-2,6-Diaminopimelate → H2O + L-Glutamate + H+ + tetrahydrodipicolinate  (cytosol)

11. 2,3,4,5-Tetrahydrodipicolinate:NADP+ oxidoreductase (rxn02929), EC 1.3.1.26
   NADP + tetrahydrodipicolinate ⇌ NADPH + H+ + Dihydrodipicolinate  (cytosol)